Serotonergic synapse - Trachypithecus francoisi (Francois's langur)
KEGG pathway tfn04726
Organism: Trachypithecus francoisi (Francois's langur) (Eukaryotes > Animals > Mammals > Primates)
Projected from a reference pathway through KEGG orthologs, so not all of it need apply to this organism.
Class: Organismal Systems > Nervous system

[Interactions and regulation (reference wiring, genes placed by orthology)]
- Calcium cation activates TRPC1.
- Serotonin activates HTR2A/HTR2C/HTR2B.
- HTR2A/HTR2C/HTR2B activates GNAQ.
- GNAQ activates PLCB4 group (PLCB4, PLCB1, PLCB2, PLCB3).
- PLCB4 group activates D-myo-Inositol 1,4,5-trisphosphate.
- D-myo-Inositol 1,4,5-trisphosphate activates ITPR1/ITPR2/ITPR3.
- Serotonin activates HTR3D group (HTR3D, HTR3E, HTR3C, HTR3A, HTR3B), HTR4/HTR6/HTR7, HTR1A group (HTR1A, HTR1F, HTR1D, HTR1B, HTR1E) and HTR5A/117094228 [HTR5].
- HTR2A/HTR2C/HTR2B activates CACNA1D group (CACNA1D, CACNA1F, CACNA1S, 117090701 [CACNA1C]).
- GNAQ activates PLA2G4F group (PLA2G4F, PLA2G4B, PLA2G4E, PLA2G4D, PLA2G4A, PLA2G4C, 117071115 [PLA2G4]).
- HTR5A/117094228 [HTR5] activates GNAI1 group (GNAI1, GNAI3, GNAI2, GNAO1, GNB1, GNB2, GNB3, GNB4, GNB5, GNG2, GNG3, GNG4, GNG5, GNG7, GNG8, GNG10, GNG11, GNG12, GNG13, GNGT1, GNGT2, 117062877 [GNG5], 117079628 [GNG5], 117085990 [GNG5], 117098113 [GNG5], 117070184 [GNG10], 117098624 [GNG10]).
- GNAI1 group activates PLCB4 group and KCNJ3 group (KCNJ3, KCNJ6, KCNJ9, KCNJ5).
- GNAI1 group inhibits CACNA1A/CACNA1B and ADCY5.
- HTR1A group activates GNAI1 group.
- HTR4/HTR6/HTR7 activates 117068997 [GNAS]/117069000 [GNAS].
- 117068997 [GNAS]/117069000 [GNAS] activates ADCY5.
- Diacylglycerol activates PRKCA/PRKCB/PRKCG.
- Calcium cation activates PRKCA/PRKCB/PRKCG.
- PTGS1/PTGS2 indirectly inhibits ADCY5.
- PRKCA/PRKCB/PRKCG inhibits CASP3/117075139 [CASP3]/117083313 [CASP3].
- Calcium cation indirectly activates HRAS/NRAS and DUSP1.
- DUSP1 inhibits MAPK3/MAPK1 by dephosphorylation.
- MAPK3/MAPK1 activates PRKCA/PRKCB/PRKCG.
- HRAS/NRAS activates ARAF group (ARAF, BRAF, RAF1, 117084479 [RAF1]).
- ARAF group activates MAP2K1.
- MAP2K1 activates MAPK3/MAPK1 by phosphorylation.
- RAPGEF3 activates 3',5'-Cyclic AMP.
- 3',5'-Cyclic AMP activates PRKACA/PRKACB/PRKACG.

[Genes]
- MAOA (117077302): amine oxidase [flavin-containing] A [K00274; EC 1.4.3.4]
- MAOB (117077522): amine oxidase [flavin-containing] B [K00274; EC 1.4.3.4]
- ALOX12 (117067814): arachidonate 12-lipoxygenase, 12S-type isoform X1 [K00458; EC 1.13.11.31]
- 117067819: arachidonate 12-lipoxygenase, epidermal-type-like [K00458; EC 1.13.11.31]
- ALOX15 (117067883): arachidonate 15-lipoxygenase isoform X1 [K00460; EC 1.13.11.33]
- ALOX5 (117082071): arachidonate 5-lipoxygenase isoform X1 [K00461; EC 1.13.11.34]
- TPH1 (117081781): tryptophan 5-hydroxylase 1 [K00502; EC 1.14.16.4]
- TPH2 (117089733): tryptophan 5-hydroxylase 2 [K00502; EC 1.14.16.4]
- PTGS1 (117098720): prostaglandin G/H synthase 1 isoform X1 [K00509; EC 1.14.99.1]
- DDC (117073448): aromatic-L-amino-acid decarboxylase isoform X1 [K01593; EC 4.1.1.28, 4.1.1.105]
- 117075139: caspase-3-like isoform X1 [K02187; EC 3.4.22.56]
- 117083313: caspase-3-like isoform X1 [K02187; EC 3.4.22.56]
- CASP3 (117086196): caspase-3 isoform X1 [K02187; EC 3.4.22.56]
- PRKCA (117067396): protein kinase C alpha type isoform X1 [K02677; EC 2.7.11.13]
- HRAS (117081688): GTPase HRas isoform X1 [K02833]
- HTR1A (117064501): 5-hydroxytryptamine receptor 1 [K04153]
- HTR1F (117083650): 5-hydroxytryptamine receptor 1 [K04153]
- HTR1D (117093931): 5-hydroxytryptamine receptor 1 [K04153]
- HTR1B (117097592): 5-hydroxytryptamine receptor 1 [K04153]
- HTR1E (117098003): 5-hydroxytryptamine receptor 1 [K04153]
- HTR2A (117063272): 5-hydroxytryptamine receptor 2A [K04157]
- HTR2C (117077879): LOW QUALITY PROTEIN: 5-hydroxytryptamine receptor 2C [K04157]
- HTR2B (117094393): 5-hydroxytryptamine receptor 2B [K04157]
- HTR4 (117066110): 5-hydroxytryptamine receptor 4 [K04160]
- HTR5A (117073652): 5-hydroxytryptamine receptor 5A [K04161]
- 117094228: 5-hydroxytryptamine receptor 5 [K04161]
- HTR6 (117093204): 5-hydroxytryptamine receptor 6 [K04162]
- HTR7 (117086505): 5-hydroxytryptamine receptor 7 isoform X1 [K04163]
- CACNA1A (117075607): voltage-dependent P/Q-type calcium channel subunit alpha-1A isoform X1 [K04344]
- PRKACA (117074523): cAMP-dependent protein kinase catalytic subunit alpha isoform X1 [K04345; EC 2.7.11.11]
- PRKACB (117092158): cAMP-dependent protein kinase catalytic subunit beta isoform X1 [K04345; EC 2.7.11.11]
- PRKACG (117098498): cAMP-dependent protein kinase catalytic subunit gamma [K04345; EC 2.7.11.11]
- GNG12 (117092073): guanine nucleotide-binding protein G(I)/G(S)/G(O) subunit gamma-12 [K04347]
- BRAF (117072297): serine/threonine-protein kinase B-raf isoform X1 [K04365; EC 2.7.11.1]
- RAF1 (117083269): RAF proto-oncogene serine/threonine-protein kinase isoform X1 [K04366; EC 2.7.11.1]
- 117084479: LOW QUALITY PROTEIN: RAF proto-oncogene serine/threonine-protein kinase-like [K04366; EC 2.7.11.1]
- MAP2K1 (117070473): dual specificity mitogen-activated protein kinase kinase 1 [K04368; EC 2.7.12.2]
- MAPK3 (117087606): mitogen-activated protein kinase 3 isoform X1 [K04371; EC 2.7.11.24]
- MAPK1 (117096627): mitogen-activated protein kinase 1 [K04371; EC 2.7.11.24]
- APP (117095628): amyloid-beta precursor protein isoform X1 [K04520]
- GNAO1 (117087809): guanine nucleotide-binding protein G(o) subunit alpha isoform X1 [K04534]
- GNB1 (117093437): guanine nucleotide-binding protein G(I)/G(S)/G(T) subunit beta-1 [K04536]
- GNB2 (117072288): guanine nucleotide-binding protein G(I)/G(S)/G(T) subunit beta-2 [K04537]
- GNB4 (117083766): guanine nucleotide-binding protein subunit beta-4 [K04538]
- GNB5 (117070643): guanine nucleotide-binding protein subunit beta-5 [K04539]
- GNG3 (117081093): guanine nucleotide-binding protein G(I)/G(S)/G(O) subunit gamma-3 [K04540]
- GNG4 (117075268): guanine nucleotide-binding protein G(I)/G(S)/G(O) subunit gamma-4 isoform X1 [K04541]
- 117062877: guanine nucleotide-binding protein G(I)/G(S)/G(O) subunit gamma-5-like [K04542]
- 117079628: guanine nucleotide-binding protein G(I)/G(S)/G(O) subunit gamma-5-like [K04542]
- 117085990: guanine nucleotide-binding protein G(I)/G(S)/G(O) subunit gamma-5-like [K04542]
- GNG5 (117092172): guanine nucleotide-binding protein G(I)/G(S)/G(O) subunit gamma-5 [K04542]
- 117098113: guanine nucleotide-binding protein G(I)/G(S)/G(O) subunit gamma-5-like [K04542]
- GNG7 (117075701): guanine nucleotide-binding protein G(I)/G(S)/G(O) subunit gamma-7 [K04543]
- GNG8 (117091448): guanine nucleotide-binding protein G(I)/G(S)/G(O) subunit gamma-8 [K04544]
- 117070184: guanine nucleotide-binding protein G(I)/G(S)/G(O) subunit gamma-10-like [K04545]
- 117098624: guanine nucleotide-binding protein G(I)/G(S)/G(O) subunit gamma-10-like [K04545]
- GNG10 (117098837): guanine nucleotide-binding protein G(I)/G(S)/G(O) subunit gamma-10 [K04545]
- GNG11 (117072627): guanine nucleotide-binding protein G(I)/G(S)/G(O) subunit gamma-11 [K04546]
- GNG13 (117097878): guanine nucleotide-binding protein G(I)/G(S)/G(O) subunit gamma-13 [K04547]
- GNGT1 (117072272): guanine nucleotide-binding protein G(T) subunit gamma-T1 [K04548]
- GNGT2 (117067187): guanine nucleotide-binding protein G(I)/G(S)/G(O) subunit gamma-T2 [K04549]
- GNAI1 (117072581): guanine nucleotide-binding protein G(i) subunit alpha-1 [K04630]
- GNAI3 (117075132): guanine nucleotide-binding protein G(i) subunit alpha [K04630]
- GNAI2 (117081788): guanine nucleotide-binding protein G(i) subunit alpha-2 [K04630]
- 117068997: neuroendocrine secretory protein 55 [K04632]
- 117069000: guanine nucleotide-binding protein G(s) subunit alpha isoform X1 [K04632]
- GNAQ (117098435): guanine nucleotide-binding protein G(q) subunit alpha isoform X1 [K04634]
- HTR3D (117077309): 5-hydroxytryptamine receptor 3 [K04819]
- HTR3E (117077322): 5-hydroxytryptamine receptor 3 [K04819]
- HTR3C (117078559): 5-hydroxytryptamine receptor 3 [K04819]
- HTR3A (117079946): 5-hydroxytryptamine receptor 3 [K04819]
- HTR3B (117080046): 5-hydroxytryptamine receptor 3 [K04819]
- CACNA1B (117099070): voltage-dependent N-type calcium channel subunit alpha-1B isoform X1 [K04849]
- 117090701: voltage-dependent calcium channel L type alpha-1C [K04850]
- CACNA1D (117083004): voltage-dependent L-type calcium channel subunit alpha-1D isoform X1 [K04851]
- CACNA1F (117077518): LOW QUALITY PROTEIN: voltage-dependent L-type calcium channel subunit alpha-1F [K04853]
- CACNA1S (117076828): voltage-dependent L-type calcium channel subunit alpha-1S isoform X1 [K04857]
- KCND2 (117072595): potassium voltage-gated channel Shal-related subfamily D member 2 [K04892]
- KCNN2 (117066009): small conductance calcium-activated potassium channel protein 2 isoform X1 [K04943]
- ITPR1 (117083173): inositol 1,4,5-trisphosphate receptor type 1 isoform X1 [K04958]
- ITPR2 (117090367): inositol 1,4,5-trisphosphate receptor type 2 isoform X1 [K04959]
- ITPR3 (117087057): inositol 1,4,5-trisphosphate receptor type 3 [K04960]
- TRPC1 (117084083): transient receptor potential cation channel subfamily C member 1 [K04964]
- KCNJ3 (117094989): potassium inwardly-rectifying channel subfamily J member 3 [K04997]
- KCNJ5 (117079964): potassium inwardly-rectifying channel subfamily J member 5 [K04999]
- KCNJ6 (117095770): potassium inwardly-rectifying channel subfamily J member 6 [K05000]
- KCNJ9 (117074750): potassium inwardly-rectifying channel subfamily J member 9 [K05002]
- SLC6A4 (117067642): sodium-dependent serotonin transporter isoform X1 [K05037]
- GABRB2 (117065518): gamma-aminobutyric acid receptor subunit beta [K05181]
- GABRB3 (117070988): gamma-aminobutyric acid receptor subunit beta [K05181]
- GABRB1 (117085653): gamma-aminobutyric acid receptor subunit beta [K05181]
- PLCB4 (117068469): 1-phosphatidylinositol 4,5-bisphosphate phosphodiesterase beta-4 isoform X1 [K05858; EC 3.1.4.11]
- PLCB1 (117068471): 1-phosphatidylinositol 4,5-bisphosphate phosphodiesterase beta-1 isoform X1 [K05858; EC 3.1.4.11]
- PLCB2 (117070870): 1-phosphatidylinositol 4,5-bisphosphate phosphodiesterase beta-2 isoform X1 [K05858; EC 3.1.4.11]
- PLCB3 (117080608): 1-phosphatidylinositol 4,5-bisphosphate phosphodiesterase beta-3 [K05858; EC 3.1.4.11]
- 117069747: cytochrome P450 2C3-like [K07413; EC 1.14.14.1]
- 117069809: LOW QUALITY PROTEIN: cytochrome P450 2C3-like [K07413; EC 1.14.14.1]
- 117091994: cytochrome P450 2J2 [K07418; EC 1.14.14.1, 1.14.14.73, 1.14.14.74, 1.14.14.75]
- 117092642: cytochrome P450 4X1 isoform X1 [K07428; EC 1.14.14.1]
- GNB3 (117090616): guanine nucleotide-binding protein G(I)/G(S)/G(T) subunit beta-3 [K07825]
- GNG2 (117069650): guanine nucleotide-binding protein G(I)/G(S)/G(O) subunit gamma-2 isoform X1 [K07826]
- NRAS (117074634): GTPase NRas [K07828]
- RAPGEF3 (117090223): rap guanine nucleotide exchange factor 3 [K08014]
- ALOX12B (117067739): arachidonate 12-lipoxygenase (R-type) [K08021; EC 1.13.11.-]
- ALOX15B (117067740): arachidonate 15-lipoxygenase B [K08022; EC 1.13.11.33, 1.13.11.-]
- ADCY5 (117083400): adenylate cyclase type 5 [K08045; EC 4.6.1.1]
- SLC18A2 (117066183): synaptic vesicular amine transporter [K08155]
- SLC18A1 (117092877): chromaffin granule amine transporter isoform X1 [K08155]
- ARAF (117078298): serine/threonine-protein kinase A-Raf [K08845; EC 2.7.11.1]
- PTGS2 (117074573): prostaglandin G/H synthase 2 [K11987; EC 1.14.99.1]
- PLA2G4F (117070813): cytosolic phospholipase A2 zeta [K16342; EC 3.1.1.4]
- PLA2G4B (117070841): cytosolic phospholipase A2 beta isoform X1 [K16342; EC 3.1.1.4]
- PLA2G4E (117070845): cytosolic phospholipase A2 epsilon [K16342; EC 3.1.1.4]
- 117071115: cytosolic phospholipase A2 zeta-like [K16342; EC 3.1.1.4]
- PLA2G4D (117071121): cytosolic phospholipase A2 delta [K16342; EC 3.1.1.4]
- PLA2G4A (117074917): cytosolic phospholipase A2 isoform X1 [K16342; EC 3.1.1.4]
- PLA2G4C (117091486): cytosolic phospholipase A2 gamma isoform X1 [K16342; EC 3.1.1.4]
- 117096386: cytochrome P450 2D17 isoform X1 [K17712; EC 1.14.14.1]
- 117096388: cytochrome P450 2D17-like [K17712; EC 1.14.14.1]
- 117069764: cytochrome P450 2C20 [K17718; EC 1.14.14.1]
- 117083900: cytochrome P450 2C9 [K17719; EC 1.14.14.51, 1.14.14.52, 1.14.14.53, 1.14.14.-]
- 117092015: cytochrome P450 2C9-like isoform X1 [K17719; EC 1.14.14.51, 1.14.14.52, 1.14.14.53, 1.14.14.-]
- 117083693: cytochrome P450 2C18 isoform X1 [K17720; EC 1.14.14.1]
- 117083932: cytochrome P450 2C18-like [K17720; EC 1.14.14.1]
- PRKCB (117087485): protein kinase C beta type isoform X1 [K19662; EC 2.7.11.13]
- PRKCG (117091710): protein kinase C gamma type isoform X1 [K19663; EC 2.7.11.13]
- DUSP1 (117065462): dual specificity protein phosphatase 1 [K21278; EC 3.1.3.16, 3.1.3.48]
